Organism: Nocardia aurantia. Proteins placed by automatic annotation (unreviewed entries).

Other members. Genes: dhbF_1 (NRB56_04800, A0A7K0DGI6), lgrB (NRB56_04810, A0A7K0DH00), dltA_1 (NRB56_04350, A0A7K0DH62), dltA_2 (NRB56_04360, A0A7K0DHV3), mbtK (NRB56_04760, A0A7K0DI05), mbtB_1 (NRB56_02670, A0A7K0DIW5), dltA_3 (NRB56_12080, A0A7K0DJA3), dltA_5 (NRB56_15580, A0A7K0DJW2), dltA_4 (NRB56_15570, A0A7K0DK09), grsB (NRB56_35190, A0A7K0DQ82), menE_5 (NRB56_31150, A0A7K0DQ84), dhbF_2 (NRB56_33400, A0A7K0DQF3), dhbF_3 (NRB56_38910, A0A7K0DRS5), lgrD (NRB56_52850, A0A7K0DWL5), dltA_8 (NRB56_59380, A0A7K0DX31), dltA_7 (NRB56_59370, A0A7K0DX90), dhbF_5 (NRB56_68510, A0A7K0E176)

Pathway: mycobactin biosynthesis (siderophore biosynthesis) in Nocardia aurantia.
